Pathway: Naphthalene degradation - Herbaspirillum seropedicae SmR1
KEGG pathway hse00626
Organism: Herbaspirillum seropedicae SmR1 (Prokaryotes > Bacteria > Betaproteobacteria > Herbaspirillum)
Derived from the reference map by orthology, which does not show that the pathway is active here.
Class: Metabolism > Xenobiotics biodegradation and metabolism

## Reactions
- 1-Hydroxymethylnaphthalene => 1-Naphthaldehyde. 1-Hydroxymethylnaphthalene + NAD+ <=> 1-Naphthaldehyde + NADH + H+ (R06917, EC 1.1.1.1). Catalysed by S-(hydroxymethyl)glutathione dehydrogenase / alcohol dehydrogenase: adhC (Hsero_2713); alcohol dehydrogenase, propanol-preferring: adhA (Hsero_0964).
- (2-Naphthyl)methanol => 2-Naphthaldehyde. (2-Naphthyl)methanol + NAD+ <=> 2-Naphthaldehyde + NADH + H+ (R06927, EC 1.1.1.1). Catalysed by S-(hydroxymethyl)glutathione dehydrogenase / alcohol dehydrogenase: adhC; alcohol dehydrogenase, propanol-preferring: adhA.
